Organism: Achromobacter agilis. Proteins placed by automatic annotation (unreviewed entries).

Sub-pathway: glutathione from L-cysteine and L-glutamate
Step 1 of 2: glutamate--cysteine ligase (EC 6.3.2.2). Genes: gshA (AGI3411_03956, A0A446CMM2)
  L-cysteine + L-glutamate + ATP = gamma-L-glutamyl-L-cysteine + ADP + phosphate + H(+) [RHEA:13285]
Step 2 of 2: glutathione synthase (EC 6.3.2.3). Genes: gshB (AGI3411_05606, A0A446CXG8)
  gamma-L-glutamyl-L-cysteine + glycine + ATP = glutathione + ADP + phosphate + H(+) [RHEA:13557]

Pathway: glutathione biosynthesis (sulfur metabolism) in Achromobacter agilis.
